AGORA2 Bifidobacterium animalis ERR2221337: Galactose metabolism
Organism: Bifidobacterium animalis ERR2221337
7 reactions and 10 genes.

reaction | equation | compartment | EC | gene rule | PMID
LACZ: b-galactosidase | H2O + Lactose => D-Galactose + D-glucose | cytosol | 3.2.1.23 | ERR2221337.contigs.RAST.CDS.57 or ERR2221337.contigs.RAST.CDS.61 or ERR2221337.contigs.RAST.CDS.1014 or ERR2221337.contigs.RAST.CDS.28 or ERR2221337.contigs.RAST.CDS.803 or ERR2221337.contigs.RAST.CDS.1021 | -
GALK: Galactokinase | ATP + D-Galactose => ADP + D-galactopyranose 1-phosphate + H+ | cytosol | 2.7.1.6 | ERR2221337.contigs.RAST.CDS.530 | -
GALT: Galactose-1-Phosphate Uridylyltransferase | D-galactopyranose 1-phosphate + H+ + UTP <=> Diphosphate + UDP-D-galactose(2-) | cytosol | 2.7.7.10, 2.7.7.64 | ERR2221337.contigs.RAST.CDS.531 | -
UDPG4E: UDPglucose 4-Epimerase | UDPglucose <=> UDP-D-galactose(2-) | cytosol | 5.1.3.2 | ERR2221337.contigs.RAST.CDS.997 | -
UGLT: UDPglucose-Hexose-1-Phosphate Uridylyltransferase | D-galactopyranose 1-phosphate + UDPglucose <=> D-Glucose 1-phosphate + UDP-D-galactose(2-) | cytosol | 2.7.7.12 | - | -
GALU: UTP-Glucose-1-Phosphate Uridylyltransferase | D-Glucose 1-phosphate + H+ + UTP <=> Diphosphate + UDPglucose | cytosol | 2.7.7.9 | ERR2221337.contigs.RAST.CDS.1364 | -
TGBPA: Tagatose-bisphosphate aldolase | D-Tagatose 1,6-biphosphate <=> Dihydroxyacetone phosphate + Glyceraldehyde 3-phosphate | cytosol | 4.1.2.40 | - | -

Genes: ERR2221337.contigs.RAST.CDS.530, ERR2221337.contigs.RAST.CDS.531, ERR2221337.contigs.RAST.CDS.1364, ERR2221337.contigs.RAST.CDS.57, ERR2221337.contigs.RAST.CDS.61, ERR2221337.contigs.RAST.CDS.1014, ERR2221337.contigs.RAST.CDS.28, ERR2221337.contigs.RAST.CDS.803, ERR2221337.contigs.RAST.CDS.1021, ERR2221337.contigs.RAST.CDS.997